Aminoacyl-tRNA biosynthesis - Methylomusa anaerophila
KEGG pathway mana00970
Organism: Methylomusa anaerophila (Prokaryotes > Bacteria > other Bacillota > Methylomusa)
The steps and any description are KEGG's general ones. This genome's genes are matched to them by orthology.
Class: Genetic Information Processing > Translation

Reactions
L-Asparaginyl-tRNA(Asn) => L-Aspartyl-tRNA(Asn). L-Asparaginyl-tRNA(Asn) + L-Glutamate + Orthophosphate + ADP <=> L-Aspartyl-tRNA(Asn) + L-Glutamine + ATP + H2O (R04212, EC 6.3.5.6). Catalysed by aspartyl-tRNA(Asn)/glutamyl-tRNA(Gln) amidotransferase subunit A: gatA (MAMMFC1_03070); aspartyl-tRNA(Asn)/glutamyl-tRNA(Gln) amidotransferase subunit B: gatB (MAMMFC1_03071); aspartyl-tRNA(Asn)/glutamyl-tRNA(Gln) amidotransferase subunit C: gatC (MAMMFC1_03069).
L-Glutamate => L-Glutamyl-tRNA(Gln). ATP + L-Glutamate + tRNA(Gln) <=> AMP + Diphosphate + L-Glutamyl-tRNA(Gln) (R03651, EC 6.1.1.24). Catalysed by nondiscriminating glutamyl-tRNA synthetase: gltX (MAMMFC1_02005).
Glutaminyl-tRNA => L-Glutamyl-tRNA(Gln). Glutaminyl-tRNA + L-Glutamate + Orthophosphate + ADP <=> L-Glutamyl-tRNA(Gln) + L-Glutamine + ATP + H2O (R03905, EC 6.3.5.7). Catalysed by aspartyl-tRNA(Asn)/glutamyl-tRNA(Gln) amidotransferase subunit A: gatA; aspartyl-tRNA(Asn)/glutamyl-tRNA(Gln) amidotransferase subunit B: gatB; aspartyl-tRNA(Asn)/glutamyl-tRNA(Gln) amidotransferase subunit C: gatC.
L-Glutamate => L-Glutamyl-tRNA(Glu). tRNA(Glu) + L-Glutamate + ATP <=> L-Glutamyl-tRNA(Glu) + Diphosphate + AMP (R05578, EC 6.1.1.17, 6.1.1.24). Catalysed by glutamyl-tRNA synthetase: gltX1 (MAMMFC1_00572), gltX2 (MAMMFC1_03220); nondiscriminating glutamyl-tRNA synthetase: gltX.

Other genes on the map
MAMMFC1_00356: tRNA-Ala [K14218]
MAMMFC1_00599: tRNA-Ala [K14218]
MAMMFC1_01984: tRNA-Ala [K14218]
MAMMFC1_00507: tRNA-Arg [K14219]
MAMMFC1_00624: tRNA-Arg [K14219]
MAMMFC1_00669: tRNA-Arg [K14219]
MAMMFC1_01296: tRNA-Arg [K14219]
MAMMFC1_01487: tRNA-Arg [K14219]
MAMMFC1_00677: tRNA-Asn [K14220]
MAMMFC1_03508: tRNA-Asn [K14220]
MAMMFC1_01281: tRNA-Asp [K14221]
MAMMFC1_03009: tRNA-Asp [K14221]
MAMMFC1_03459: tRNA-Asp [K14221]
MAMMFC1_04093: tRNA-Asp [K14221]
MAMMFC1_03012: tRNA-Cys [K14222]
MAMMFC1_03462: tRNA-Cys [K14222]
MAMMFC1_00503: tRNA-Gln [K14223]
MAMMFC1_01802: tRNA-Gln [K14223]
MAMMFC1_03955: tRNA-Gln [K14223]
MAMMFC1_00676: tRNA-Glu [K14224]
MAMMFC1_03007: tRNA-Glu [K14224]
MAMMFC1_03221: tRNA-Glu [K14224]
MAMMFC1_03510: tRNA-Glu [K14224]
MAMMFC1_00499: tRNA-Gly [K14225]
MAMMFC1_00625: tRNA-Gly [K14225]
MAMMFC1_01285: tRNA-Gly [K14225]
MAMMFC1_01295: tRNA-Gly [K14225]
MAMMFC1_03011: tRNA-Gly [K14225]
MAMMFC1_03461: tRNA-Gly [K14225]
MAMMFC1_03535: tRNA-Gly [K14225]
MAMMFC1_04092: tRNA-Gly [K14225]
MAMMFC1_00504: tRNA-His [K14226]
MAMMFC1_01983: tRNA-Ile [K14227]
MAMMFC1_00501: tRNA-Leu [K14228]
MAMMFC1_03013: tRNA-Leu [K14228]
MAMMFC1_03431: tRNA-Leu [K14228]
MAMMFC1_03463: tRNA-Leu [K14228]
MAMMFC1_04102: tRNA-Leu [K14228]
MAMMFC1_04103: tRNA-Leu [K14228]
MAMMFC1_00502: tRNA-Lys [K14229]
MAMMFC1_01280: tRNA-Lys [K14229]
MAMMFC1_01803: tRNA-Lys [K14229]
MAMMFC1_03004: tRNA-Lys [K14229]
MAMMFC1_03219: tRNA-Lys [K14229]
MAMMFC1_01768: tRNA-Met [K14230]
MAMMFC1_02023: tRNA-Met [K14230]
MAMMFC1_02025: tRNA-Met [K14230]
MAMMFC1_03509: tRNA-Met [K14230]
MAMMFC1_01282: tRNA-Phe [K14231]
MAMMFC1_03010: tRNA-Phe [K14231]
MAMMFC1_03460: tRNA-Phe [K14231]
MAMMFC1_00626: tRNA-Pro [K14232]
MAMMFC1_03534: tRNA-Pro [K14232]
MAMMFC1_03695: tRNA-Pro [K14232]
MAMMFC1_03953: tRNA-Pro [K14232]
MAMMFC1_01044: tRNA-Ser [K14233]
MAMMFC1_01045: tRNA-Ser [K14233]
MAMMFC1_01497: tRNA-Ser [K14233]
MAMMFC1_01510: tRNA-Ser [K14233]
MAMMFC1_01292: tRNA-Thr [K14234]
MAMMFC1_02021: tRNA-Thr [K14234]
MAMMFC1_02024: tRNA-Thr [K14234]
MAMMFC1_02028: tRNA-Trp [K14235]
MAMMFC1_04091: tRNA-Trp [K14235]
MAMMFC1_02022: tRNA-Tyr [K14236]
MAMMFC1_03954: tRNA-Tyr [K14236]
MAMMFC1_00675: tRNA-Val [K14237]
MAMMFC1_03008: tRNA-Val [K14237]
MAMMFC1_03511: tRNA-Val [K14237]
MAMMFC1_03530: tRNA-Val [K14237]
MAMMFC1_01681: tRNA-Sec [K14238]
MAMMFC1_01952: tRNA-Pyl [K14239]
